Gut microbiome atlas model msp_0335: Glycine, serine and threonine metabolism
Organism: unclassified Alistipes (metagenomic species pangenome msp_0335)
23 reactions.
The model file names no subsystems; reactions are grouped by the subsystem or pathway that their identifiers have in BiGG, VMH, KEGG or MetaCyc, so a group may be only a fragment of its pathway.

1. Succinyl-CoA:glycine C-succinyl-transferase(decarboxylating), EC 2.3.1.29, 2.3.1.37
   CoA + L-2-Amino-acetoacetate -> Acetyl-CoA + Glycine  (cytosol)

2. L-Serine:glyoxylate aminotransferase, EC 2.6.1.45
   Glyoxalate + L-Serine <-> Glycine + Hydroxypyruvate  (cytosol)

3. L-Threonine acetaldehyde-lyase, EC 4.1.2.5
   Glycine + Acetaldehyde -> L-Threonine  (cytosol)

4. L-threonine ammonia-lyase, EC 4.3.1.19
   L-Threonine -> NH3 + 2-Oxobutyrate  (cytosol)

5. L-Cystathionine Lysteine-lyase (deaminating), EC 4.4.1.1
   H2O + Cystathionine <-> NH3 + L-Cysteine + 2-Oxobutyrate  (cytosol)

6. 5,10-Methylenetetrahydrofolate:glycine hydroxymethyltransferase, EC 2.1.2.1
   H2O + Glycine + 5-10-Methylenetetrahydrofolate <-> L-Serine + Tetrahydrofolate  (cytosol)

7. L-serine ammonia-lyase, EC 4.2.1.13, 4.3.1.15, 4.3.1.17, 4.3.1.19
   L-Serine -> NH3 + Pyruvate  (cytosol)

8. L-Serine:pyruvate aminotransferase, EC 2.6.1.51
   Pyruvate + L-Serine <-> L-Alanine + Hydroxypyruvate  (cytosol)

9. L-Serine hydro-lyase (adding indoleglycerol-phosphate), EC 4.2.1.20
   L-Serine + Indoleglycerol phosphate -> H2O + L-Tryptophan + Glyceraldehyde3-phosphate  (cytosol)

10. CDPdiacylglycerol:L-serine 3-O-phosphatidyltransferase, EC 2.7.8.8
   L-Serine + CDP-diacylglycerol -> CMP + H+ + ps_BS  (cytosol)

11. S-aminomethyldihydrolipoylprotein:(6S)-tetrahydrofolate, EC 2.1.2.10
   Tetrahydrofolate + S-Aminomethyldihydrolipoylprotein <-> NH3 + 5-10-Methylenetetrahydrofolate + Dihydrolipolprotein  (cytosol)

12. dihydrolipoylprotein:NAD+ oxidoreductase, EC 1.8.1.4
   NAD + Dihydrolipolprotein <-> NADH + H+ + Lipoylprotein  (cytosol)

13. glycine:lipoylprotein oxidoreductase (decarboxylating and, EC 1.4.4.2
   Glycine + H+ + Lipoylprotein -> CO2 + S-Aminomethyldihydrolipoylprotein  (cytosol)

14. ATP:L-aspartate 4-phosphotransferase, EC 2.7.2.4
   ATP + L-Aspartate + H+ <-> ADP + 4-Phospho-L-aspartate  (cytosol)

15. L-Aspartate-4-semialdehyde:NADP+ oxidoreductase (phosphorylating), EC 1.2.1.11
   NADP + Phosphate + L-Aspartate4-semialdehyde <-> NADPH + 4-Phospho-L-aspartate  (cytosol)

16. L-O-Phosphoserine phosphohydrolase, EC 3.1.3.3
   H2O + phosphoserine -> Phosphate + L-Serine + H+  (cytosol)

17. L-Threonine:NAD+ oxidoreductase, EC 1.1.1.103
   NADH + H+ + L-2-Amino-acetoacetate -> NAD + L-Threonine  (cytosol)

18. ATP:L-homoserine O-phosphotransferase, EC 2.7.1.39
   ATP + L-Homoserine -> ADP + O-Phospho-L-homoserine  (cytosol)

19. O-Phospho-L-homoserine phospho-lyase (adding water), EC 4.2.3.1, 4.2.99.2
   H2O + O-Phospho-L-homoserine -> Phosphate + H+ + L-Threonine  (cytosol)

20. 3-Phosphoserine:2-oxoglutarate aminotransferase, EC 2.6.1.52
   2-Oxoglutarate + phosphoserine <-> L-Glutamate + 3-Phosphonooxypyruvate  (cytosol)

21. 3-Phospho-D-glycerate:NAD+ 2-oxidoreductase, EC 1.1.1.95
   NADH + H+ + 3-Phosphonooxypyruvate -> NAD + 3-Phosphoglycerate  (cytosol)

22. L-Allothreonine acetaldehyde-lyase, EC 4.1.2.5
   L-Allothreonine -> Glycine + Acetaldehyde  (cytosol)

23. L-2,4-diaminobutanoate carboxy-lyase, EC 4.1.1.86
   H+ + L-2,4-Diaminobutyrate -> CO2 + 1,3-Propanediamine  (cytosol)